Organism: Yersinia pestis CO92
Source: YPES214092Cyc 21.5 (computationally predicted pathway/genome database)

Reactions in order:
1. L-valine + 2-oxoglutarate <=> L-glutamate + 3-methyl-2-oxobutanoate (EC 2.6.1.42)
   enzyme: branched-chain amino acid aminotransferase, encoded by ilvE (YPO3899)
2. 3-methyl-2-oxobutanoate + coenzyme A + NAD+ => isobutanoyl-CoA + CO2 + NADH (EC 1.2.1.25)
   no enzyme is linked to this step in the database
3. H+ + isobutanoyl-CoA + FAD => methylacrylyl-CoA + FADH2 (EC 1.3.8)
   no enzyme is linked to this step in the database
4. methylacrylyl-CoA + H2O => (S)-3-hydroxy-isobutanoyl-CoA (EC 4.2.1.17)
   enzyme: multifunctional fatty acid oxidation complex subunit alpha, encoded by fadB (YPO3766), fadJ (YPO2747)
   enzyme: enoyl-CoA hydratase, encoded by YPO1458
5. (S)-3-hydroxy-isobutanoyl-CoA + H2O => (S)-3-hydroxy-isobutanoate + H+ + coenzyme A (EC 3.1.2.4)
   no enzyme is linked to this step in the database
6. (S)-3-hydroxy-isobutanoate + NAD+ => H+ + NADH + (S)-methylmalonate-semialdehyde (EC 1.1.1.31)
   no enzyme is linked to this step in the database
7. (S)-methylmalonate-semialdehyde + coenzyme A + NAD+ + H2O => propanoyl-CoA + hydrogen carbonate + NADH + H+ (EC 1.2.1.27)
   no enzyme is linked to this step in the database
8. L-glutamate + (S)-methylmalonate-semialdehyde <=> 2-oxoglutarate + (S)-3-amino-2-methylpropanoate (EC 2.6.1.22)
   no enzyme is linked to this step in the database
   follows step 6

Genes (4): YPO_RS20590, fadB, fadJ, YPO_RS08280

The pathway described above is: valine degradation I

Identifier: VALDEG-PWY
Pathway class: L-valine Degradation
Linked pathways: 3-methyl-2-oxobutanoate -> phosphopantothenate biosynthesis I
Evidence: computational
